Organism: Thermothelomyces thermophilus ATCC 42464. Proteins placed by automatic annotation (unreviewed entries).

Sub-pathway: (S)-tetrahydrodipicolinate from L-aspartate
Step 2 of 4: aspartate-semialdehyde dehydrogenase (EC 1.2.1.11). Genes: MYCTH_2297460 (G2Q5Y3)
  L-aspartate 4-semialdehyde + phosphate + NADP(+) = 4-phospho-L-aspartate + NADPH + H(+) [RHEA:24284]

Pathway: L-lysine biosynthesis via DAP pathway (amino-acid biosynthesis) in Thermothelomyces thermophilus ATCC 42464.
